Base excision repair - Haloarcula taiwanensis
KEGG pathway hta03410
Organism: Haloarcula taiwanensis (Prokaryotes > Archaea > Methanobacteriota > Haloarcula)
Projected from a reference pathway through KEGG orthologs, so not all of it need apply to this organism.
Class: Genetic Information Processing > Replication and repair

## Genes
* BVU17_08530: 8-oxoguanine DNA glycosylase [K03660; EC 3.2.2.-, 4.2.99.18]
* BVU17_06755: endonuclease III [K10773; EC 3.2.2.-, 4.2.99.18]
* BVU17_11775: endonuclease III [K10773; EC 3.2.2.-, 4.2.99.18]
* BVU17_15525: DNA lyase [K10773; EC 3.2.2.-, 4.2.99.18]
* BVU17_07810: adenine glycosylase [K03575; EC 3.2.2.31]
* BVU17_13715: hypothetical protein [K03575; EC 3.2.2.31]
* BVU17_00600: DNA polymerase III sliding clamp [K04802]
* BVU17_17960: hypothetical protein [K04802]
* BVU17_03900: flap endonuclease-1 [K04799; EC 3.1.-.-]
* BVU17_05715: DNA ligase [K10747; EC 6.5.1.1, 6.5.1.6, 6.5.1.7]
* BVU17_08185: 3-methyladenine DNA glycosylase [K01247; EC 3.2.2.21]
* BVU17_00365: hypothetical protein [K21929; EC 3.2.2.27]
* BVU17_03785: uracil-DNA glycosylase [K21929; EC 3.2.2.27]
* BVU17_04285: uracil-DNA glycosylase [K21929; EC 3.2.2.27]
* BVU17_14835: uracil-DNA glycosylase [K21929; EC 3.2.2.27]
* BVU17_12195: endonuclease IV [K01151; EC 3.1.21.2]
* BVU17_01655: recombinase RecJ [K07462; EC 3.1.-.-]
* ligA (BVU17_01470): DNA ligase (NAD(+)) LigA [K01972; EC 6.5.1.2]
